Organism: Solibaculum mannosilyticum. Proteins placed by automatic annotation (unreviewed entries).

Sub-pathway: 4-methyl-5-(2-phosphoethyl)-thiazole from 5-(2-hydroxyethyl)-4-methylthiazole
Step 1 of 1: hydroxyethylthiazole kinase (EC 2.7.1.50). Genes: thiM2 (C12CBH8_04130, A0A7I8D558)
  5-(2-hydroxyethyl)-4-methylthiazole + ATP = 4-methyl-5-(2-phosphooxyethyl)-thiazole + ADP + H(+) [RHEA:24212]

Sub-pathway: thiamine phosphate from 4-amino-2-methyl-5-diphosphomethylpyrimidine and 4-methyl-5-(2-phosphoethyl)-thiazole
Step 1 of 1: thiamine phosphate synthase (EC 2.5.1.3). Genes: thiE (C12CBH8_04120, A0A7I8D3H3)
  2-[(2R,5Z)-2-carboxy-4-methylthiazol-5(2H)-ylidene]ethyl phosphate + 4-amino-2-methyl-5-(diphosphooxymethyl)pyrimidine + 2 H(+) = thiamine phosphate + CO2 + diphosphate [RHEA:47844]
  4-methyl-5-(2-phosphooxyethyl)-thiazole + 4-amino-2-methyl-5-(diphosphooxymethyl)pyrimidine + H(+) = thiamine phosphate + diphosphate [RHEA:22328]
  2-(2-carboxy-4-methylthiazol-5-yl)ethyl phosphate + 4-amino-2-methyl-5-(diphosphooxymethyl)pyrimidine + 2 H(+) = thiamine phosphate + CO2 + diphosphate [RHEA:47848]

Not placed at a step:
Member: tRNA uracil 4-sulfurtransferase (EC 2.8.1.4). Genes: thiI (C12CBH8_21030, A0A7I8DA46)
  [ThiI sulfur-carrier protein]-S-sulfanyl-L-cysteine + a uridine in tRNA + 2 reduced [2Fe-2S]-[ferredoxin] + ATP + H(+) = [ThiI sulfur-carrier protein]-L-cysteine + a 4-thiouridine in tRNA + 2 oxidized [2Fe-2S]-[ferredoxin] + AMP + diphosphate [RHEA:24176]
  [ThiS sulfur-carrier protein]-C-terminal Gly-Gly-AMP + S-sulfanyl-L-cysteinyl-[cysteine desulfurase] + AH2 = [ThiS sulfur-carrier protein]-C-terminal-Gly-aminoethanethioate + L-cysteinyl-[cysteine desulfurase] + A + AMP + 2 H(+) [RHEA:43340]
Member: phosphomethylpyrimidine synthase (EC 4.1.99.17). Genes: thiC (C12CBH8_04160, A0A7I8CZ72)
  5-amino-1-(5-phospho-beta-D-ribosyl)imidazole + S-adenosyl-L-methionine = 4-amino-2-methyl-5-(phosphooxymethyl)pyrimidine + CO + 5'-deoxyadenosine + formate + L-methionine + 3 H(+) [RHEA:24840]

Pathway: thiamine diphosphate biosynthesis (cofactor biosynthesis) in Solibaculum mannosilyticum.
